Organism: Rhizobium sophorae. Proteins placed by automatic annotation (unreviewed entries).

Sub-pathway: L-serine from 3-phospho-D-glycerate
Step 1 of 3: phosphoglycerate dehydrogenase (EC 1.1.1.95). Genes: G9X64_19050 (A0A7Y3WFF4)
  (2R)-3-phosphoglycerate + NAD(+) = 3-phosphooxypyruvate + NADH + H(+) [RHEA:12641]
Step 1 of 3: phosphoglycerate dehydrogenase (EC 1.1.1.95); 2-oxoglutarate reductase (EC 1.1.1.399). Genes: serA (G9X64_12480, A0A7Y3WET2)
  (2R)-3-phosphoglycerate + NAD(+) = 3-phosphooxypyruvate + NADH + H(+) [RHEA:12641]
  (R)-2-hydroxyglutarate + NAD(+) = 2-oxoglutarate + NADH + H(+) [RHEA:49612]
Step 2 of 3: phosphoserine transaminase (EC 2.6.1.52). Genes: G9X64_19045 (A0A7Y3S7J6)
  O-phospho-L-serine + 2-oxoglutarate = 3-phosphooxypyruvate + L-glutamate [RHEA:14329]
Step 3 of 3: phosphoserine phosphatase (EC 3.1.3.3). Genes: serB (G9X64_25645, A0A7Y3SA07)
  O-phospho-L-serine + H2O = L-serine + phosphate [RHEA:21208]
  O-phospho-D-serine + H2O = D-serine + phosphate [RHEA:24873]

Pathway: L-serine biosynthesis (amino-acid biosynthesis) in Rhizobium sophorae.
